AGORA2 Paeniclostridium sordellii JGS6961: Reactions with no subsystem
Organism: Paeniclostridium sordellii JGS6961
1 reaction.

1. bio1
   0.0030965 10-Formyltetrahydrofolate + 0.0030965 2-Demethylmenaquinone 8 + 0.0030965 5-Methyltetrahydrofolate + 0.0030965 acyl carrier protein + 0.025011 Peptidoglycan polymer (n subunits) + 0.0030965 Adenosylcobalamin + 0.42793 L-alanine + 0.0030965 S-Adenosyl-L-methionine + 0.2467 L-arginine + 0.20083 L-asparagine + 0.20083 L-aspartate + 40.1102 ATP + 0.0030965 calcium(2+) + 0.0030965 Chloride + 0.010648 cardiolipin (tetraoctadecanoyl, n-C18:0) + 0.010648 cardiolipin (14-methyl-hexadecanoyl, anteiso-C17) + 0.010648 cardiolipin (15-methyl-hexadecanoyl, iso-C17) + 0.0030965 Coenzyme A + 0.0030965 Co2+ + 0.084104 CTP + 0.0030965 Cu2+ + 0.076147 L-cysteine + 0.023294 dATP + 0.0087551 dCTP + 0.0087551 dGTP + DNA replication + 0.023294 dTTP + 0.0030965 Flavin adenine dinucleotide oxidized + 0.0030965 Fe2+ + 0.0030965 Fe3+ + 0.21909 L-glutamine + 0.21909 L-glutamate + 0.50987 Glycine + 0.001806 glycerol teichoic acid (n=45), linked, unsubstituted + 0.001806 glycerol teichoic acid (n=45), linked, D-ala substituted + 0.001806 glycerol teichoic acid (n=45), linked, glucose substituted + 0.0030965 Reduced glutathione + 0.13541 GTP + 35.5403 Water + 0.079264 L-histidine + 0.2418 L-isoleucine + 0.0030965 potassium + 0.37539 L-leucine + 0.28544 L-lysine + 0.1278 L-methionine + 0.0030965 magnesium + 0.0030965 Mn2+ + 0.0030965 Menaquinone 8 + 0.0030965 Nicotinamide adenine dinucleotide + 0.0030965 Nicotinamide adenine dinucleotide phosphate + 0.010648 phosphatidylethanolamine (dioctadecanoyl, n-C18:0) + 0.010648 Phosphatidylethanolamine (14-methyl-hexadecanoyl, anteiso-C17) + 0.010648 Phosphatidylethanolamine (15-methyl-hexadecanoyl, iso-C17) + 0.010648 Phosphatidylglycerol (dioctadecanoyl, n-C18:0) + 0.010648 Phosphatidylglycerol (14-methyl-hexadecanoyl, anteiso-C17) + 0.010648 Phosphatidylglycerol (15-methyl-hexadecanoyl, iso-C17) + 0.15452 L-phenylalanine + 0.0030965 Protoheme + 0.18435 L-proline + Protein biosynthesis + 0.0030965 Putrescine + 0.0030965 Pyridoxal 5-phosphate + 0.0030965 Ubiquinone-8 + 0.0030965 Riboflavin + RNA transcription + 0.17946 L-serine + 0.0030965 Siroheme + 0.0030965 sulfate + 0.0030965 Spermidine + 0.001885 minor teichoic acid (acetylgalactosamine glucose phosphate, n=30) + 0.0030965 5,6,7,8-Tetrahydrofolate + 0.0030965 Thiamine diphosphate + 0.21107 L-threonine + 0.047202 L-tryptophan + 0.12068 L-tyrosine + 0.025011 Undecaprenyl diphosphate + 0.090832 UTP + 0.35223 L-valine + 0.0030965 Zinc -> 0.025011 Peptidoglycan polymer (n-1 subunits) + 40 ADP + 0.0030965 apoprotein + Produced biomass + 0.0030965 Cobinamide + 0.0030965 5,6-Dimethylbenzimidazole + 40 proton + 39.9969 hydrogenphosphate + 0.48462 Diphosphate  (cytoplasm)